Organism: Pisum sativum
Source: MapMan bin assignment (PLAZA 5.0)

Genes assigned to this bin (1):
- Psat4g164400

MapMan bin: Protein biosynthesis > ribosome biogenesis > large ribosomal subunit (LSU) > LSU processome > pre-60S ribosomal subunit nuclear assembly > assembly factor (RPF1)
Identifier: 17.1.2.2.1.4
Parent bin: Protein biosynthesis > ribosome biogenesis > large ribosomal subunit (LSU) > LSU processome > pre-60S ribosomal subunit nuclear assembly
